MapMan bin: Nucleotide metabolism > pyrimidines > catabolism > pseudouridine catabolic pathway > pseudouridine monophosphate glycosylase (PUMY)
Species: Actinidia chinensis
Database: MapMan bin assignment (PLAZA 5.0)
Identifier: 6.2.4.7.2
Parent bin: Nucleotide metabolism > pyrimidines > catabolism > pseudouridine catabolic pathway

Genes assigned to this bin (1):
- Actinidia16358
